One subsystem of 2815358.3 (emmamglass/ProbioticsAndWomensHealth), a genome-scale metabolic model of Leclercia pneumoniae: 5 reactions and 7 genes.
The model file names no subsystems; reactions are grouped by the subsystem or pathway that their identifiers have in BiGG, VMH, KEGG or MetaCyc, so a group may be only a fragment of its pathway.
Identifiers like bthv:CQJ30_16965 are KEGG genes, often of other species, which seem to stand in for this genome's matching genes.

1. scyllo-inositol:NADP+ oxidoreductase, EC 1.1.1.-, 1.1.1.371
   scyllo-Inositol + NADP ⇌ 2-Inosose + NADPH + H+  (cytosol)
   Genes: bthv:CQJ30_16965 or dfe:Dfer_4956 or pay:PAU_02122

2. 2,4,6/3,5-Pentahydroxycyclohexanone hydro-lyase, EC 4.2.1.44
   2-Inosose → DKDI + H2O  (cytosol)
   Genes: lra:LRHK_270

3. D-Chiro-Inositol:Nad+ Oxidoreductase, EC 1.1.1.18, 1.1.1.369
   (+)-chiro-inositol + NAD ⇌ (2R,3R,4S,5S,6R)-2,3,4,5,6-pentahydroxycyclohexanone + NADH + H+  (cytosol)
   Genes: tta:Theth_1086 or kol:Kole_0987

4. 1D-myo-Inositol 1-phosphate phosphohydrolase, EC 3.1.3.25
   Inositol 1-phosphate + H2O → Phosphate + L-Inositol  (cytosol)
   Genes: leh:C3F35_17775

5. 1D-myo-Inositol 4-phosphate phosphohydrolase, EC 3.1.3.25
   Inositol 4-phosphate + H2O → Phosphate + L-Inositol  (cytosol)
   Genes: leh:C3F35_17775

Genes: bthv:CQJ30_16965, dfe:Dfer_4956, pay:PAU_02122, tta:Theth_1086, kol:Kole_0987, leh:C3F35_17775, lra:LRHK_270

Subsystem: Inositol phosphate metabolism